Organism: Oryza brachyantha
Source: MapMan bin assignment (PLAZA 5.0)

Genes assigned to this bin (3):
- LOC102713045 (probable protein phosphatase 2C 11)
- LOC102722892 (probable protein phosphatase 2C 70)
- LOC102717442 (probable protein phosphatase 2C 58)

MapMan bin: Protein modification > phosphorylation > protein serine/threonine phosphatase superfamily > PPM/PP2C Mn/Mg-dependent phosphatase families > clade I phosphatase
Identifier: 18.4.25.2.9
Parent bin: Protein modification > phosphorylation > protein serine/threonine phosphatase superfamily > PPM/PP2C Mn/Mg-dependent phosphatase families
